MapMan bin: Phytohormone action > auxin > perception and signal transduction > substrate adaptor of SCF ubiquitin ligase (TIR1/AFB)
Species: Ceratophyllum demersum
Database: MapMan bin assignment (PLAZA 5.0)
Identifier: 11.2.2.1
Parent bin: Phytohormone action > auxin > perception and signal transduction

Genes assigned to this bin (7):
- CDE03G0057
- CDE11G0024
- CDE05G0294
- CDE09G0163
- CDE02G4287
- CDE06G1568
- CDE05G2700
